Thiamine biosynthesis in Pseudochrobactrum algeriensis

Genome GCF_018436245.1 (Alphaproteobacteria); 4 of 11 orthologous groups present.

- ThiD, Hydroxymethylpyrimidine/phosphomethylpyrimidine kinase (COG0351; EC 2.7.1.49;EC 2.7.4.7): KHQ09_RS01125 (WP_213600127.1, 279 aa)
  4-amino-5-hydroxymethyl-2-methylpyrimidine + ATP = 4-amino-2-methyl-5-(phosphooxymethyl)pyrimidine + ADP + H(+); 4-amino-2-methyl-5-(phosphooxymethyl)pyrimidine + ATP = 4-amino-2-methyl-5-(diphosphooxymethyl)pyrimidine + ADP
- ThiE, Thiamine monophosphate synthase (COG0352; EC 2.5.1.3): KHQ09_RS01120 (WP_213600126.1, 214 aa), KHQ09_RS15165 (WP_213599125.1, 221 aa)
  (1) 2-[(2R,5Z)-2-carboxy-4-methylthiazol-5(2H)-ylidene]ethyl phosphate + 4-amino-2-methyl-5-(diphosphooxymethyl)pyrimidine + 2 H(+) = thiamine phosphate + CO2 + diphosphate. (2) 2-(2-carboxy-4-methylthiazol-5-yl)ethyl phosphate + 4-amino-2-methyl-5-(diphosphooxymethyl)pyrimidine + 2 H(+) = thiamine phosphate + CO2 + diphosphate. (3) 4-methyl-5-(2-phosphooxyethyl)-thiazole + 4-amino-2-methyl-5-(diphosphooxymethyl)pyrimidine + H(+) = thiamine phosphate + diphosphate
- ThiM, Hydroxyethylthiazole kinase (COG2145; EC 2.7.1.50): KHQ09_RS01115 (WP_238481513.1, 270 aa)
  5-(2-hydroxyethyl)-4-methylthiazole + ATP = 4-methyl-5-(2-phosphooxyethyl)-thiazole + ADP + H(+)
- ThiN, Thiamine pyrophosphokinase (COG1564; EC 2.7.6.2): KHQ09_RS15370 (WP_151160266.1, 213 aa)
  thiamine + ATP = thiamine diphosphate + AMP + H(+)
Not found in this genome: ThiC (COG0422), ThiS (COG2104), ThiI (COG0301), ThiG (COG2022), ThiH (COG1060), ThiL (COG0611), ThiR (COG1992)
